A KEGG organism pathway
Organism: Sulfurimonas sediminis (Prokaryotes > Bacteria > Campylobacterota > Sulfurimonas)
Derived from the reference map by orthology, which does not show that the pathway is active here.

[Reactions]
* L-Glutamate <=> Ammonia + 2-Oxoglutarate. L-Glutamate + NADP+ + H2O <=> 2-Oxoglutarate + Ammonia + NADPH + H+ (R00248, EC 1.4.1.13, 1.4.1.4). Catalysed by glutamate dehydrogenase (NADP+): FJR45_04220; glutamate synthase (NADPH) large chain: gltB (FJR45_07085); glutamate synthase (NADPH) small chain: FJR45_05195, FJR45_07080.
* L-Glutamine + 2-Oxoglutarate => L-Glutamate. 2 L-Glutamate + NADP+ <=> L-Glutamine + 2-Oxoglutarate + NADPH + H+ (R00114, EC 1.4.1.13). Catalysed by glutamate synthase (NADPH) large chain: gltB; glutamate synthase (NADPH) small chain: FJR45_05195, FJR45_07080.
* L-Glutamate => L-Glutamine. ATP + L-Glutamate + Ammonia <=> ADP + Orthophosphate + L-Glutamine (R00253, EC 6.3.1.2). Catalysed by glutamine synthetase: glnA (FJR45_10600).
* L-Glutamine => Ammonia + L-Glutamate. L-Glutamine + H2O <=> L-Glutamate + Ammonia (R00256, EC 3.5.1.2, 6.3.5.5). Catalysed by carbamoyl-phosphate synthase large subunit: carB (FJR45_07920); phosphoribosylformylglycinamidine synthase subunit PurQ / glutaminase: purQ (FJR45_09290).
* L-Glutamine => Carbamoyl phosphate. 2 ATP + L-Glutamine + HCO3- + H2O <=> 2 ADP + Orthophosphate + L-Glutamate + Carbamoyl phosphate (R00575, EC 6.3.5.5). Catalysed by carbamoyl-phosphate synthase large subunit: carB.
* 2-Oxoglutaramate => 2-Oxoglutarate. 2-Oxoglutaramate + H2O <=> 2-Oxoglutarate + Ammonia (R00269, EC 3.5.1.3). Catalysed by omega-amidase: FJR45_00060.
* L-Glutamine => D-Glucosamine 6-phosphate. L-Glutamine + D-Fructose 6-phosphate <=> L-Glutamate + D-Glucosamine 6-phosphate (R00768, EC 2.6.1.16). Catalysed by glutamine---fructose-6-phosphate transaminase (isomerizing): glmS (FJR45_04280).
* L-Glutamine => 5-Phosphoribosylamine. 5-Phosphoribosylamine + Diphosphate + L-Glutamate <=> L-Glutamine + 5-Phospho-alpha-D-ribose 1-diphosphate + H2O (R01072, EC 2.4.2.14). Catalysed by amidophosphoribosyltransferase: FJR45_10505.
* 2-Oxosuccinamate => Oxaloacetate. 2-Oxosuccinamate + H2O <=> Oxaloacetate + Ammonia (R00348, EC 3.5.1.3). Catalysed by omega-amidase: FJR45_00060.
* L-Aspartate <=> Oxaloacetate. L-Aspartate + 2-Oxoglutarate <=> Oxaloacetate + L-Glutamate (R00355, EC 2.6.1.1). Catalysed by aspartate aminotransferase: FJR45_06780.
* L-Aspartate => Oxaloacetate. L-Aspartate + H2O + Oxygen <=> Oxaloacetate + Ammonia + Hydrogen peroxide (R00357, EC 1.4.3.16). Catalysed by L-aspartate oxidase: nadB (FJR45_11065).
* L-Asparagine => L-Aspartate. L-Asparagine + H2O <=> L-Aspartate + Ammonia (R00485, EC 3.5.1.1). Catalysed by L-asparaginase: FJR45_04025.
* N6-(1,2-Dicarboxyethyl)-AMP => Fumarate. N6-(1,2-Dicarboxyethyl)-AMP <=> Fumarate + AMP (R01083, EC 4.3.2.2). Catalysed by adenylosuccinate lyase: FJR45_12195.
* L-Aspartate => N-Carbamoyl-L-aspartate. Carbamoyl phosphate + L-Aspartate <=> Orthophosphate + N-Carbamoyl-L-aspartate (R01397, EC 2.1.3.2). Catalysed by aspartate carbamoyltransferase catalytic subunit: FJR45_09445.
* L-Aspartate => N-(L-Arginino)succinate. ATP + L-Citrulline + L-Aspartate <=> AMP + Diphosphate + N-(L-Arginino)succinate (R01954, EC 6.3.4.5). Catalysed by argininosuccinate synthase: FJR45_08135.
* N-(L-Arginino)succinate => Fumarate. N-(L-Arginino)succinate <=> Fumarate + L-Arginine (R01086, EC 4.3.2.1). Catalysed by argininosuccinate lyase: argH (FJR45_04570).

The pathway described above: Alanine, aspartate and glutamate metabolism - Sulfurimonas sediminis
KEGG pathway ssei00250
Class: Metabolism > Amino acid metabolism
